1-deoxy-D-xylulose 5-phosphate biosynthesis in Zunongwangia atlantica 22II14-10F7

Class: Metabolic intermediate biosynthesis. Proteins placed by automatic annotation (unreviewed entries).

Sub-pathway: 1-deoxy-D-xylulose 5-phosphate from D-glyceraldehyde 3-phosphate and pyruvate
Step 1 of 1: 1-deoxy-D-xylulose-5-phosphate synthase (EC 2.2.1.7). Genes: dxs (IIF7_14524, A0A1Y1T2B6)
  D-glyceraldehyde 3-phosphate + pyruvate + H(+) = 1-deoxy-D-xylulose 5-phosphate + CO2 [RHEA:12605]
